# RNA processing > pre-RNA splicing > spliceosome assembly and disassembly > Intron-Lariat Spliceosome (ILS) complex > component ILP1

Organism: Arabidopsis thaliana
Source: MapMan bin assignment (MapMan store resource 532)

Genes assigned to this bin (2):
- AT5G09210 (GC-rich sequence DNA-binding factor-like protein)
- ILP1

Identifier: 16.1.5.3.1
Parent bin: RNA processing > pre-RNA splicing > spliceosome assembly and disassembly > Intron-Lariat Spliceosome (ILS) complex
